Alanine, aspartate and glutamate metabolism - Chryseobacterium gallinarum
KEGG pathway cgn00250
Organism: Chryseobacterium gallinarum (Prokaryotes > Bacteria > Bacteroidota > Chryseobacterium)
Projected from a reference pathway through KEGG orthologs, so not all of it need apply to this organism.
Class: Metabolism > Amino acid metabolism

Reactions:
* Succinate semialdehyde => Succinate. Succinate semialdehyde + NAD+ + H2O <=> Succinate + NADH + H+ (R00713, EC 1.2.1.16). Catalysed by succinate-semialdehyde dehydrogenase / glutarate-semialdehyde dehydrogenase: OK18_05175.
* Succinate semialdehyde => Succinate. Succinate semialdehyde + NADP+ + H2O <=> Succinate + NADPH + H+ (R00714, EC 1.2.1.16, 1.2.1.79). Catalysed by succinate-semialdehyde dehydrogenase / glutarate-semialdehyde dehydrogenase: OK18_05175.
* L-Glutamate <=> Ammonia + 2-Oxoglutarate. L-Glutamate + NADP+ + H2O <=> 2-Oxoglutarate + Ammonia + NADPH + H+ (R00248, EC 1.4.1.4). Catalysed by glutamate dehydrogenase (NADP+): OK18_08460.
* L-Glutamate => L-Glutamine. ATP + L-Glutamate + Ammonia <=> ADP + Orthophosphate + L-Glutamine (R00253, EC 6.3.1.2). Catalysed by glutamine synthetase: OK18_08740.
* L-Glutamine => Ammonia + L-Glutamate. L-Glutamine + H2O <=> L-Glutamate + Ammonia (R00256, EC 3.5.1.2, 6.3.5.5). Catalysed by glutaminase: OK18_00820; carbamoyl-phosphate synthase large subunit: OK18_15750; carbamoyl-phosphate synthase small subunit: OK18_15740.
* L-Glutamine => Carbamoyl phosphate. 2 ATP + L-Glutamine + HCO3- + H2O <=> 2 ADP + Orthophosphate + L-Glutamate + Carbamoyl phosphate (R00575, EC 6.3.5.5). Catalysed by carbamoyl-phosphate synthase large subunit: OK18_15750; carbamoyl-phosphate synthase small subunit: OK18_15740.
* 2-Oxoglutaramate => 2-Oxoglutarate. 2-Oxoglutaramate + H2O <=> 2-Oxoglutarate + Ammonia (R00269, EC 3.5.1.3). Catalysed by omega-amidase: OK18_06965.
* L-Glutamine => D-Glucosamine 6-phosphate. L-Glutamine + D-Fructose 6-phosphate <=> L-Glutamate + D-Glucosamine 6-phosphate (R00768, EC 2.6.1.16). Catalysed by glutamine---fructose-6-phosphate transaminase (isomerizing): OK18_12190.
* L-Glutamine => 5-Phosphoribosylamine. 5-Phosphoribosylamine + Diphosphate + L-Glutamate <=> L-Glutamine + 5-Phospho-alpha-D-ribose 1-diphosphate + H2O (R01072, EC 2.4.2.14). Catalysed by amidophosphoribosyltransferase: OK18_17600.
* (S)-1-Pyrroline-5-carboxylate <=> L-Glutamate. (S)-1-Pyrroline-5-carboxylate + NAD+ + 2 H2O <=> L-Glutamate + NADH + H+ (R00707, EC 1.2.1.88). Catalysed by 1-pyrroline-5-carboxylate dehydrogenase: OK18_01035.
* (S)-1-Pyrroline-5-carboxylate <=> L-Glutamate. (S)-1-Pyrroline-5-carboxylate + NADP+ + 2 H2O <=> L-Glutamate + NADPH + H+ (R00708, EC 1.2.1.88). Catalysed by 1-pyrroline-5-carboxylate dehydrogenase: OK18_01035.
* Pyruvate => L-Alanine. L-Alanine + NAD+ + H2O <=> Pyruvate + Ammonia + NADH + H+ (R00396, EC 1.4.1.1). Catalysed by alanine dehydrogenase: OK18_13875.
* 2-Oxosuccinamate => Oxaloacetate. 2-Oxosuccinamate + H2O <=> Oxaloacetate + Ammonia (R00348, EC 3.5.1.3). Catalysed by omega-amidase: OK18_06965.
* L-Aspartate <=> Oxaloacetate. L-Aspartate + 2-Oxoglutarate <=> Oxaloacetate + L-Glutamate (R00355, EC 2.6.1.1). Catalysed by aspartate aminotransferase: OK18_03310, OK18_16665, OK18_18335.
* L-Aspartate => Oxaloacetate. L-Aspartate + H2O + Oxygen <=> Oxaloacetate + Ammonia + Hydrogen peroxide (R00357, EC 1.4.3.16). Catalysed by L-aspartate oxidase: OK18_09305.
* L-Asparagine => L-Aspartate. L-Asparagine + H2O <=> L-Aspartate + Ammonia (R00485, EC 3.5.1.1). Catalysed by L-asparaginase: OK18_12275; L-asparaginase / beta-aspartyl-peptidase: OK18_18885.
* L-Aspartate => Fumarate. L-Aspartate <=> Fumarate + Ammonia (R00490, EC 4.3.1.1). Catalysed by aspartate ammonia-lyase: aspA (OK18_13045).
* L-Aspartate <=> L-Asparagine. ATP + L-Aspartate + L-Glutamine + H2O <=> AMP + Diphosphate + L-Asparagine + L-Glutamate (R00578, EC 6.3.5.4). Catalysed by asparagine synthase (glutamine-hydrolysing): OK18_09520.
* L-Aspartate => N6-(1,2-Dicarboxyethyl)-AMP. GTP + IMP + L-Aspartate <=> GDP + Orthophosphate + N6-(1,2-Dicarboxyethyl)-AMP (R01135, EC 6.3.4.4). Catalysed by adenylosuccinate synthase: OK18_05330, OK18_07540, OK18_13205.
* N6-(1,2-Dicarboxyethyl)-AMP => Fumarate. N6-(1,2-Dicarboxyethyl)-AMP <=> Fumarate + AMP (R01083, EC 4.3.2.2). Catalysed by adenylosuccinate lyase: OK18_20270.
* L-Aspartate => N-Carbamoyl-L-aspartate. Carbamoyl phosphate + L-Aspartate <=> Orthophosphate + N-Carbamoyl-L-aspartate (R01397, EC 2.1.3.2). Catalysed by aspartate carbamoyltransferase catalytic subunit: OK18_15735.
* L-Aspartate => N-(L-Arginino)succinate. ATP + L-Citrulline + L-Aspartate <=> AMP + Diphosphate + N-(L-Arginino)succinate (R01954, EC 6.3.4.5). Catalysed by argininosuccinate synthase: OK18_15695.
* N-(L-Arginino)succinate => Fumarate. N-(L-Arginino)succinate <=> Fumarate + L-Arginine (R01086, EC 4.3.2.1). Catalysed by argininosuccinate lyase: OK18_15725.

Other genes on the map:
* asnB (OK18_12390): asparagine synthetase
